# KICS2
Organism: Homo sapiens
Evidence: text mining, prediction, high-throughput screens or automatic expansion of pathway diagrams; not curated as such by hand
Identifier: Q96MD2
Protein name: KICSTOR subunit 2

Text-mined or predicted regulation:
1. Transcription factors without a cited paper, each regulates transcription of KICS2: CEBPA, CTCF, ETS1, HNF4A, SOX2, STAT1 [PAZAR, DoRothEA confidence D]; ELF1, JUND, MYC [ENCODE-proximal]